MapMan bin: Cell cycle organisation > mitosis and meiosis > meiotic recombination > meiotic crossover > class I interference-sensitive crossover pathway > accessory protein (SPO22/ZIP4)
Species: Brassica napus
Database: MapMan bin assignment (PLAZA 5.0)
Identifier: 13.3.5.5.1.5
Parent bin: Cell cycle organisation > mitosis and meiosis > meiotic recombination > meiotic crossover > class I interference-sensitive crossover pathway

Genes assigned to this bin (2):
- A06p39200
- C07p39140
